DTDP-L-rhamnose biosynthesis in Deinococcus cellulosilyticus NBRC 106333 = KACC 11606

Class: Carbohydrate biosynthesis. Proteins placed by automatic annotation (unreviewed entries).

Member: dTDP-4-dehydrorhamnose 3,5-epimerase (EC 5.1.3.13). Genes: rfbC (DC3_08980, A0A511MXF3)
  dTDP-4-dehydro-6-deoxy-alpha-D-glucose = dTDP-4-dehydro-beta-L-rhamnose [RHEA:16969]
Other members. Genes: DC3_31950 (A0A511N3W5)
